Organism: Pseudoramibacter alactolyticus ATCC 23263. Proteins placed by automatic annotation (unreviewed entries).

Sub-pathway: L-homoserine from L-aspartate
Step 1 of 3: aspartate kinase (EC 2.7.2.4). Genes: HMP0721_0384 (E6MEF1), HMP0721_2367 (E6MK31)
  L-aspartate + ATP = 4-phospho-L-aspartate + ADP [RHEA:23776]
Step 3 of 3: homoserine dehydrogenase (EC 1.1.1.3). Genes: HMP0721_0383 (E6MEF0)
  L-homoserine + NADP(+) = L-aspartate 4-semialdehyde + NADPH + H(+) [RHEA:15761]

Sub-pathway: L-methionine from L-homocysteine (MetH route)
Step 1 of 1: methionine synthase (EC 2.1.1.13). Genes: HMP0721_0265 (E6ME32)
  (6S)-5-methyl-5,6,7,8-tetrahydrofolate + L-homocysteine = (6S)-5,6,7,8-tetrahydrofolate + L-methionine [RHEA:11172]

Sub-pathway: O-acetyl-L-homoserine from L-homoserine
Step 1 of 1: homoserine O-acetyltransferase (EC 2.3.1.31). Genes: metA (HMP0721_0608, E6MF25)
  L-homoserine + acetyl-CoA = O-acetyl-L-homoserine + CoA [RHEA:13701]

Pathway: L-methionine biosynthesis via de novo pathway (amino-acid biosynthesis) in Pseudoramibacter alactolyticus ATCC 23263.
